A KEGG organism pathway
Organism: Xiphias gladius (swordfish) (Eukaryotes > Animals > Fishes > other Teleostei)
Genes are placed on KEGG's reference pathway by orthology. The organism may not use every step.

Reactions
Lactosylceramide => iGb3-Cer. UDP-D-galactose + Lactosylceramide <=> UDP + iGb3-Cer (R11320, EC 2.4.1.87). Catalysed by alpha-1,3-galactosyltransferase 2: 120801819, 120807446.
Globotriaosylceramide => Lactosylceramide. H2O + Globotriaosylceramide <=> D-Galactose + Lactosylceramide (R05961, EC 3.2.1.22). Catalysed by alpha-galactosidase: gla (120785602).
Globoside => Globotriaosylceramide. H2O + Globoside <=> N-Acetyl-D-galactosamine + Globotriaosylceramide (R05963, EC 3.2.1.52). Catalysed by hexosaminidase: hexb (120806142).
(Gal)4 (GalNAc)1 (Glc)1 (GlcNAc)1 (Cer)1 => (Gal)4 (GalNAc)1 (Glc)1 (GlcNAc)1 (LFuc)1 (Cer)1. GDP-L-fucose + G00103 <=> GDP + G00104 (R05904, EC 2.4.1.152). Catalysed by 4-galactosyl-N-acetylglucosaminide 3-alpha-L-fucosyltransferase: fut9a (120795617).
Galactosylgloboside => Monosialylgalactosylgloboside. CMP-N-acetylneuraminate + Galactosylgloboside <=> CMP + Monosialylgalactosylgloboside (R05967, EC 2.4.3.2). Catalysed by beta-galactoside alpha-2,3-sialyltransferase (sialyltransferase 4A): 120785923; beta-galactoside alpha-2,3-sialyltransferase (sialyltransferase 4B): st3gal2 (120792841).
Monosialylgalactosylgloboside => V3(NeuAc)2-Gb5Cer. Monosialylgalactosylgloboside + CMP-N-acetylneuraminate <=> V3(NeuAc)2-Gb5Cer + CMP (R13175, EC 2.4.3.8). Catalysed by alpha-N-acetylneuraminate alpha-2,8-sialyltransferase (sialyltransferase 8A): st8sia1 (120802191).
Forssman antigen => Globoside. H2O + Forssman antigen <=> N-Acetyl-D-galactosamine + Globoside (R05966, EC 3.2.1.49). Catalysed by alpha-N-acetylgalactosaminidase: 120784719.

The pathway described above: Glycosphingolipid biosynthesis - globo and isoglobo series - Xiphias gladius (swordfish)
KEGG pathway xgl00603
Class: Metabolism > Glycan biosynthesis and metabolism
